# Phosphotransferase system (PTS) - Ligilactobacillus faecis
KEGG pathway lfd02060
Organism: Ligilactobacillus faecis (Prokaryotes > Bacteria > Bacilli > Ligilactobacillus)
Projected from a reference pathway through KEGG orthologs, so not all of it need apply to this organism.
Class: Environmental Information Processing > Membrane transport

[Interactions and regulation (reference wiring, genes placed by orthology)]
- ptsP activates QFX10_01145 [ptsH] by phosphorylation.
- QFX10_01145 [ptsH] activates QFX10_02365 [ptsG], QFX10_04400 [scrA], QFX10_02470 [bglF]/QFX10_03750 [bglF], the complex of QFX10_02725 [celB] group (QFX10_02725 [celB], QFX10_04305 [celB], QFX10_04865 [celB], QFX10_04995 [celB]) + QFX10_04290 [celA]/QFX10_04870 [celA] + QFX10_04295 [celC]/QFX10_04875 [celC], QFX10_05100 [cmtB]/QFX10_05095 [mtlA], the complex of QFX10_02305 [manZ]/QFX10_04240 [manZ]/QFX10_05065 [manZ] + QFX10_02300 [manY]/QFX10_04235 [manY]/QFX10_05060 [manY] + QFX10_04220 [manXa] group (QFX10_04220 [manXa], QFX10_05070 [manXa], QFX10_02295 [manX], QFX10_04230 [manX]) and QFX10_07550 [srlB] by phosphorylation.
- QFX10_02365 [ptsG] is linked to D-Glucose 6-phosphate (relation type not given).
- The complex of QFX10_02305 [manZ]/QFX10_04240 [manZ]/QFX10_05065 [manZ] + QFX10_02300 [manY]/QFX10_04235 [manY]/QFX10_05060 [manY] + QFX10_04220 [manXa] group is linked to D-Mannose 6-phosphate (relation type not given).
- QFX10_02470 [bglF]/QFX10_03750 [bglF] is linked to Arbutin 6-phosphate/Salicin 6-phosphate (relation type not given).
- QFX10_04400 [scrA] is linked to Sucrose 6-phosphate (relation type not given).
- QFX10_07550 [srlB] is linked to Sorbitol 6-phosphate (relation type not given).
- QFX10_05100 [cmtB]/QFX10_05095 [mtlA] is linked to D-Mannitol 1-phosphate (relation type not given).
- The complex of QFX10_02725 [celB] group + QFX10_04290 [celA]/QFX10_04870 [celA] + QFX10_04295 [celC]/QFX10_04875 [celC] is linked to N,N'-Diacetylchitobiose 6'-phosphate/6-Phospho-beta-D-glucosyl-(1,4)-D-glucose (relation type not given).
- QFX10_01145 [ptsH] activates QFX10_03185 [fruA] by phosphorylation.
- D-Glucose is linked to QFX10_02365 [ptsG] (relation type not given).
- D-Mannose is linked to the complex of QFX10_02305 [manZ]/QFX10_04240 [manZ]/QFX10_05065 [manZ] + QFX10_02300 [manY]/QFX10_04235 [manY]/QFX10_05060 [manY] + QFX10_04220 [manXa] group (relation type not given).
- pfkB is linked to beta-D-Fructose 1,6-bisphosphate (relation type not given).
- Sucrose is linked to QFX10_04400 [scrA] (relation type not given).
- Arbutin/Salicin is linked to QFX10_02470 [bglF]/QFX10_03750 [bglF] (relation type not given).
- D-Sorbitol is linked to QFX10_07550 [srlB] (relation type not given).
- Mannitol is linked to QFX10_05100 [cmtB]/QFX10_05095 [mtlA] (relation type not given).
- Cellobiose/Chitobiose is linked to the complex of QFX10_02725 [celB] group + QFX10_04290 [celA]/QFX10_04870 [celA] + QFX10_04295 [celC]/QFX10_04875 [celC] (relation type not given).

[Genes]
- ptsP (QFX10_01140): phosphoenolpyruvate--protein phosphotransferase [K08483; EC 2.7.3.9]
- QFX10_01145: phosphocarrier protein HPr [K02784]
- QFX10_02365: PTS transporter subunit EIIC [K02779; EC 2.7.1.199]
- QFX10_04315: PTS transporter subunit IIBC [K20108; EC 2.7.1.208]
- QFX10_04400: sucrose-specific PTS transporter subunit IIBC [K02810; EC 2.7.1.211]
- QFX10_02470: glucose PTS transporter subunit IIA [K02757; EC 2.7.1.-]
- QFX10_03750: beta-glucoside-specific PTS transporter subunit IIABC [K02757; EC 2.7.1.-]
- QFX10_05875: alpha-glucoside-specific PTS transporter subunit IIBC [K02750; EC 2.7.1.208, 2.7.1.-]
- QFX10_05100: PTS sugar transporter subunit IIA [K02798; EC 2.7.1.197]
- QFX10_05095: PTS mannitol transporter subunit IICBA [K02800; EC 2.7.1.197]
- QFX10_04295: PTS lactose/cellobiose transporter subunit IIA [K02759; EC 2.7.1.196, 2.7.1.205]
- QFX10_04875: PTS lactose/cellobiose transporter subunit IIA [K02759; EC 2.7.1.196, 2.7.1.205]
- QFX10_04290: PTS sugar transporter subunit IIB [K02760; EC 2.7.1.196, 2.7.1.205]
- QFX10_04870: PTS sugar transporter subunit IIB [K02760; EC 2.7.1.196, 2.7.1.205]
- QFX10_02725: PTS transporter subunit EIIC [K02761]
- QFX10_04305: PTS sugar transporter subunit IIC [K02761]
- QFX10_04865: PTS sugar transporter subunit IIC [K02761]
- QFX10_04995: PTS transporter subunit EIIC [K02761]
- QFX10_04220: PTS sugar transporter subunit IIA [K02793; EC 2.7.1.191]
- QFX10_05070: PTS fructose transporter subunit IIA [K02793; EC 2.7.1.191]
- QFX10_02295: mannose/fructose/sorbose PTS transporter subunit IIA [K02794; EC 2.7.1.191]
- QFX10_04230: mannose/fructose/sorbose PTS transporter subunit IIB [K02794; EC 2.7.1.191]
- QFX10_02300: PTS mannose/fructose/sorbose transporter subunit IIC [K02795]
- QFX10_04235: PTS mannose/fructose/sorbose transporter subunit IIC [K02795]
- QFX10_05060: PTS sugar transporter subunit IIC [K02795]
- QFX10_02305: PTS system mannose/fructose/sorbose family transporter subunit IID [K02796]
- QFX10_04240: PTS system mannose/fructose/sorbose family transporter subunit IID [K02796]
- QFX10_05065: PTS system mannose/fructose/sorbose family transporter subunit IID [K02796]
- QFX10_07550: PTS glucitol/sorbitol transporter subunit IIA [K02781; EC 2.7.1.198]
- QFX10_03185: fructose-specific PTS transporter subunit EIIC [K02770; EC 2.7.1.202]
- pfkB (QFX10_03190): 1-phosphofructokinase [K00882; EC 2.7.1.56]
